Organism: Methylibium petroleiphilum PM1, genome GCF_000015725.1 (Betaproteobacteria); 9 of 9 orthologous groups of one pathway present.

- LpxA, Acyl-[acyl carrier protein]--UDP-N-acetylglucosamine O-acyltransferase (COG1043; EC 2.3.1.129): MPE_RS09925 (WP_041930071.1, 262 aa)
  a (3R)-hydroxyacyl-[ACP] + UDP-N-acetyl-alpha-D-glucosamine = a UDP-3-O-[(3R)-3-hydroxyacyl]-N-acetyl-alpha-D-glucosamine + holo-[ACP]
- LpxC, UDP-3-O-acyl-N-acetylglucosamine deacetylase (COG0774; EC 3.5.1.108): MPE_RS02345 (WP_011828068.1, 311 aa)
  a UDP-3-O-[(3R)-3-hydroxyacyl]-N-acetyl-alpha-D-glucosamine + H2O = a UDP-3-O-[(3R)-3-hydroxyacyl]-alpha-D-glucosamine + acetate
- LpxD, UDP-3-O-[3-hydroxymyristoyl] glucosamine N-acyltransferase (COG1044; EC 2.3.1.191): MPE_RS09935 (WP_148211034.1, 364 aa)
  a UDP-3-O-[(3R)-3-hydroxyacyl]-alpha-D-glucosamine + a (3R)-hydroxyacyl-[ACP] = a UDP-2-N,3-O-bis[(3R)-3-hydroxyacyl]-alpha-D-glucosamine + holo-[ACP] + H(+)
- LpxB, Lipid A disaccharide synthetase (COG0763; EC 2.4.1.182): MPE_RS09920 (WP_148210925.1, 372 aa)
  a lipid X + a UDP-2-N,3-O-bis[(3R)-3-hydroxyacyl]-alpha-D-glucosamine = a lipid A disaccharide + UDP + H(+)
- LpxK, Tetraacyldisaccharide-1-P 4'-kinase (Lipid A 4'-kinase) (COG1663; EC 2.7.1.130): MPE_RS12535 (WP_011830073.1, 358 aa)
  a lipid A disaccharide + ATP = a lipid IVA + ADP + H(+)
- KdsA, 3-deoxy-D-manno-octulosonic acid (KDO) 8-phosphate synthase (COG2877; EC 2.5.1.55): MPE_RS14355 (WP_011830429.1, 285 aa)
  D-arabinose 5-phosphate + phosphoenolpyruvate + H2O = 3-deoxy-alpha-D-manno-2-octulosonate-8-phosphate + phosphate
- KdsB, CMP-2-keto-3-deoxyoctulosonic acid synthetase (COG1212; EC 2.7.7.38): MPE_RS12545 (WP_011830075.1, 264 aa)
  3-deoxy-alpha-D-manno-oct-2-ulosonate + CTP = CMP-3-deoxy-beta-D-manno-octulosonate + diphosphate
- KdtA, 3-deoxy-D-manno-octulosonic-acid transferase (COG1519; EC 2.4.99.12;EC 2.4.99.13): MPE_RS10785 (WP_011829733.1, 425 aa)
  a lipid IVA + CMP-3-deoxy-beta-D-manno-octulosonate = an alpha-Kdo-(2->6)-lipid IVA + CMP + H(+); an alpha-Kdo-(2->6)-lipid IVA + CMP-3-deoxy-beta-D-manno-octulosonate = an alpha-Kdo-(2->4)-alpha-Kdo-(2->6)-lipid IVA + CMP + H(+)
- LpxP, Palmitoleoyl-ACP: Kdo2-lipid-IV acyltransferase (COG1560; EC 2.3.1.242): MPE_RS16410 (WP_011830826.1, 291 aa), MPE_RS16415 (WP_011830827.1, 291 aa)
  (9Z)-hexadecenoyl-[ACP] + alpha-Kdo-(2->4)-alpha-Kdo-(2->6)-lipid IVA (E. coli) = (9Z)-hexadecenoyl-(Kdo)2-lipid IVA (E. coli) + holo-[ACP]

Pathway or system: Lipid A biosynthesis.
